MapMan bin: Multi-process regulation > Programmed Cell Death (PCD) system > PCD regulatory protein (NSL1)
Species: Eragrostis curvula
Database: MapMan bin assignment (PLAZA 5.0)
Identifier: 27.2.12
Parent bin: Multi-process regulation > Programmed Cell Death (PCD) system

Genes assigned to this bin (2):
- EJB05_53720
- EJB05_54026
